AGORA2 Anaerotruncus colihominis ERR171260: genome-scale metabolic model of Anaerotruncus colihominis ERR171260 (version 2.01)
AGORA2 reconstructs the metabolism of human-associated microbes: drafts from KBase/ModelSEED refined with the DEMETER pipeline (Heinken et al. 2023, PMID 36658342).

The model has 1074 reactions, 990 metabolites and 771 genes. Metabolites by compartment: cytosol 870, extracellular space 120.

Subsystems (reactions, genes):
- Glycerophospholipid metabolism: 159, 21
- Transport, extracellular: 130, 176
- Exchange/demand reaction: 129, 110
- Fatty acid synthesis: 92, 11
- Nucleotide interconversion: 49, 35
- Cell wall biosynthesis: 29, 17
- Glycolysis/gluconeogenesis: 28, 34
- Vitamin B12 metabolism: 27, 15
- Aminosugar metabolism: 20, 21
- Valine, leucine, and isoleucine metabolism: 18, 17
- Peptide metabolism: 18, 3
- Pentose phosphate pathway: 18, 37
- Citric acid cycle: 16, 14
- Pyruvate metabolism: 16, 32
- Arginine and proline metabolism: 15, 18
- Ubiquinone and other terpenoid-quinone biosynthesis: 15, 1
- Pyrimidine catabolism: 15, 13
- Methionine and cysteine metabolism: 14, 19
- Starch and sucrose metabolism: 14, 7
- Glycine, serine, alanine, and threonine metabolism: 14, 19
- NAD metabolism: 13, 11
- Purine catabolism: 12, 17
- Purine synthesis: 11, 9
- Histidine metabolism: 11, 13
- Reactions with no subsystem: 11, 12
- Terpenoid backbone biosynthesis: 11, 7
- Folate metabolism: 10, 6
- Phenylalanine metabolism: 9, 11
- Fructose and mannose metabolism: 9, 11
- Pentose and glucuronate interconversions: 8, 7
- Fatty acid oxidation: 8, 5
- CoA synthesis: 8, 6
- Thiamine metabolism: 8, 9
- Glyoxylate and dicarboxylate metabolism: 8, 13
- Butanoate metabolism: 7, 6
- Vitamin B6 metabolism: 7, 5
- Pyrimidine synthesis: 7, 10
- Alanine and aspartate metabolism: 6, 9
- Galactose metabolism: 6, 6
- Lysine metabolism: 5, 4
- Tryptophan metabolism: 5, 2
- Urea cycle: 5, 6
- Heme synthesis: 5, 5
- Glutamate metabolism: 5, 11
- Propanoate metabolism: 4, 6
- Cholesterol metabolism: 4, 3
- Vitamin B2 metabolism: 4, 4
- Inositol phosphate metabolism: 4, 2
- Unassigned: 4, 6
- Beta-alanine metabolism: 3, 2
- Nucleotide salvage pathway: 3, 2
- Tyrosine metabolism: 3, 6
- Glutathione metabolism: 2, 3
- tRNA Charging: 2, 2
- ROS detoxification: 2, 3
- Ascorbate and aldarate metabolism: 1, 1
- Biotin metabolism: 1, 1
- Miscellaneous: 1, 0
- Squalene and cholesterol synthesis: 1, 0
- Oxidative phosphorylation: 1, 1
- Selenoamino acid metabolism: 1, 1
- Others: 1, 1
- Sulfur metabolism: 1, 2